# Glycerolipid metabolism - Saccharobesus litoralis
KEGG pathway cate00561
Organism: Saccharobesus litoralis (Prokaryotes > Bacteria > other Gammaproteobacteria > Saccharobesus)
Projected from a reference pathway through KEGG orthologs, so not all of it need apply to this organism.
Class: Metabolism > Lipid metabolism

Acylglycerol degradation (module M00098, partly present)
1. Triacylglycerol => 1,2-Diacyl-sn-glycerol. Triacylglycerol + H2O <=> 1,2-Diacyl-sn-glycerol + Fatty acid (R02250, EC 3.1.1.3). Catalysed by triacylglycerol lipase: C2869_20400.
2. 1,2-Diacyl-sn-glycerol => 1-Acylglycerol. 1,2-Diacyl-sn-glycerol + H2O <=> 1-Acylglycerol + Fatty acid (R02687, EC 3.1.1.3). Catalysed by triacylglycerol lipase: C2869_20400.
3. 1-Acylglycerol => Glycerol. Reaction R01351. No gene is listed for this step.

Further reactions
* sn-Glycerol 3-phosphate => 1-Acyl-sn-glycerol 3-phosphate. sn-Glycerol 3-phosphate + Acyl-CoA <=> 1-Acyl-sn-glycerol 3-phosphate + CoA (R00851, EC 2.3.1.15). Catalysed by glycerol-3-phosphate O-acyltransferase: C2869_20655.
* 1-Acyl-sn-glycerol 3-phosphate => Phosphatidate. Phosphatidate + CoA <=> 1-Acyl-sn-glycerol 3-phosphate + Acyl-CoA (R02241, EC 2.3.1.51). Catalysed by 1-acyl-sn-glycerol-3-phosphate acyltransferase: C2869_02725, C2869_01915.
* Glycerol => sn-Glycerol 3-phosphate. ATP + Glycerol <=> ADP + sn-Glycerol 3-phosphate (R00847, EC 2.7.1.30). Catalysed by glycerol kinase: glpK (C2869_05530).
* Acyl phosphate + sn-Glycerol 3-phosphate => 1-Acyl-sn-glycerol 3-phosphate. Acyl phosphate + sn-Glycerol 3-phosphate <=> 1-Acyl-sn-glycerol 3-phosphate + Orthophosphate (R12241, EC 2.3.1.275). Catalysed by acyl phosphate:glycerol-3-phosphate acyltransferase: plsY (C2869_10730).
* 1,2-Diacyl-sn-glycerol => Phosphatidate. ATP + 1,2-Diacyl-sn-glycerol <=> ADP + Phosphatidate (R02240, EC 2.7.1.107). Catalysed by diacylglycerol kinase (ATP): C2869_08960.
* Digalactosyl-diacylglycerol => 1,2-Diacyl-3-beta-D-galactosyl-sn-glycerol. Digalactosyl-diacylglycerol + H2O <=> 1,2-Diacyl-3-beta-D-galactosyl-sn-glycerol + D-Galactose (R04470, EC 3.2.1.22). Catalysed by alpha-galactosidase: C2869_05770, C2869_03415, C2869_07570, C2869_07730.
* D-Glycerate => 3-Phospho-D-glycerate. ATP + D-Glycerate <=> ADP + 3-Phospho-D-glycerate (R01514, EC 2.7.1.31). Catalysed by D-glycerate 3-kinase: C2869_10840.
* Acyl-[acyl-carrier protein] => Acyl phosphate. Acyl-[acyl-carrier protein] + Orthophosphate <=> Acyl phosphate + Acyl-carrier protein (R12240, EC 2.3.1.274). Catalysed by phosphate acyltransferase: C2869_05685.
